Organism: Homo sapiens

Components:
INSR (Insulin receptor, UniProt P06213)
HSD11B1 (11-beta-hydroxysteroid dehydrogenase 1, UniProt P28845)

hu.MAP: huMAP3_06561.1
Evidence: machine learning method evidence used in automatic assertion (ECO:0008004)

Complex: Predicted complex HSD11B1-INSR
Complex Portal accession: CPX-10862